A KEGG organism pathway
Organism: Wenzhouxiangella sp. AB-CW3 (Prokaryotes > Bacteria > other Gammaproteobacteria > Wenzhouxiangella)
Derived from the reference map by orthology, which does not show that the pathway is active here.

[Reactions]
* 5-Carboxy-2-pentenoyl-CoA => (3S)-3-Hydroxyadipyl-CoA. 5-Carboxy-2-pentenoyl-CoA + H2O <=> (3S)-3-Hydroxyadipyl-CoA (R06942, EC 4.2.1.17). Catalysed by 3-hydroxyacyl-CoA dehydrogenase / enoyl-CoA hydratase / 3-hydroxybutyryl-CoA epimerase: IC757_07805.
* (3S)-3-Hydroxyadipyl-CoA => 3-Oxoadipyl-CoA. (3S)-3-Hydroxyadipyl-CoA + NAD+ <=> 3-Oxoadipyl-CoA + NADH + H+ (R06941, EC 1.1.1.35). Catalysed by 3-hydroxyacyl-CoA dehydrogenase / enoyl-CoA hydratase / 3-hydroxybutyryl-CoA epimerase: IC757_07805.
* Cyclohexane => Cyclohexanol. Cyclohexane + Oxygen + NADH + H+ <=> Cyclohexanol + NAD+ + H2O (R06945, EC 1.14.15.3). Catalysed by alkane 1-monooxygenase: IC757_04485.

This pathway is Caprolactam degradation - Wenzhouxiangella sp. AB-CW3.
KEGG pathway wez00930
Class: Metabolism > Xenobiotics biodegradation and metabolism
